# Biotin metabolism - Duganella dendranthematis
KEGG pathway dug00780
Organism: Duganella dendranthematis (Prokaryotes > Bacteria > Betaproteobacteria > Duganella)
Projected from a reference pathway through KEGG orthologs, so not all of it need apply to this organism.
Class: Metabolism > Metabolism of cofactors and vitamins

## Biotin biosynthesis, pimeloyl-ACP/CoA => biotin (module M00123, complete in this genome)
Step 1: Pimeloyl-[acyl-carrier protein] => 8-Amino-7-oxononanoate. Pimeloyl-[acyl-carrier protein] + L-Alanine <=> 8-Amino-7-oxononanoate + Acyl-carrier protein + CO2 (R10124, EC 2.3.1.47). Catalysed by 8-amino-7-oxononanoate synthase: bioF (HH213_10615).
Step 2: New starting compound: Pimeloyl-CoA => 8-Amino-7-oxononanoate. Pimeloyl-CoA + L-Alanine <=> 8-Amino-7-oxononanoate + CoA + CO2 (R03210, EC 2.3.1.47). Catalysed by 8-amino-7-oxononanoate synthase: bioF.
Step 3: 8-Amino-7-oxononanoate => 7,8-Diaminononanoate. S-Adenosyl-L-methionine + 8-Amino-7-oxononanoate <=> S-Adenosyl-4-methylthio-2-oxobutanoate + 7,8-Diaminononanoate (R03231, EC 2.6.1.62). Catalysed by adenosylmethionine---8-amino-7-oxononanoate aminotransferase: HH213_10610.
Step 4: 7,8-Diaminononanoate => Dethiobiotin. ATP + 7,8-Diaminononanoate + CO2 <=> ADP + Orthophosphate + Dethiobiotin (R03182, EC 6.3.3.3). Catalysed by dethiobiotin synthetase: bioD (HH213_10620).
Step 5: Dethiobiotin => Biotin. Dethiobiotin + Sulfur donor + 2 S-Adenosyl-L-methionine + 2 e- + 2 H+ <=> Biotin + 2 L-Methionine + 2 5'-Deoxyadenosine (R01078, EC 2.8.1.6). Catalysed by biotin synthase: bioB (HH213_10625).

## Pimeloyl-ACP biosynthesis, BioC-BioH pathway, malonyl-ACP => pimeloyl-ACP (module M00572, partly present)
Step 1: Malonyl-[acyl-carrier protein] => Malonyl-[acp] methyl ester. S-Adenosyl-L-methionine + Malonyl-[acyl-carrier protein] <=> S-Adenosyl-L-homocysteine + Malonyl-[acp] methyl ester (R09543, EC 2.1.1.197). Catalysed by malonyl-CoA O-methyltransferase: HH213_16020.
Step 2: Malonyl-[acp] methyl ester => 3-Ketoglutaryl-[acp] methyl ester. Malonyl-[acp] methyl ester + Malonyl-[acyl-carrier protein] <=> 3-Ketoglutaryl-[acp] methyl ester + CO2 + Acyl-carrier protein (R10115, EC 2.3.1.179). Catalysed by 3-oxoacyl-[acyl-carrier-protein] synthase II: fabF (HH213_00375), fabF (HH213_28635).
Step 3: 3-Ketoglutaryl-[acp] methyl ester => 3-Hydroxyglutaryl-[acp] methyl ester. 3-Ketoglutaryl-[acp] methyl ester + NADPH + H+ <=> 3-Hydroxyglutaryl-[acp] methyl ester + NADP+ (R10116, EC 1.1.1.100). Catalysed by 3-oxoacyl-[acyl-carrier protein] reductase: fabG (HH213_00385), HH213_08160, HH213_18130, HH213_21175, HH213_22745.
Step 4: 3-Hydroxyglutaryl-[acp] methyl ester => Enoylglutaryl-[acp] methyl ester. 3-Hydroxyglutaryl-[acp] methyl ester <=> Enoylglutaryl-[acp] methyl ester + H2O (R10117, EC 4.2.1.59). Catalysed by 3-hydroxyacyl-[acyl-carrier-protein] dehydratase: fabZ (HH213_27320).
Step 5: Enoylglutaryl-[acp] methyl ester => Glutaryl-[acp] methyl ester. Enoylglutaryl-[acp] methyl ester + NADPH + H+ <=> Glutaryl-[acp] methyl ester + NADP+ (R10118, EC 1.3.1.10). Catalysed by enoyl-[acyl-carrier protein] reductase I: fabI (HH213_21750), fabI (HH213_26195).
Step 6: Glutaryl-[acp] methyl ester => 3-Ketopimeloyl-[acp] methyl ester. Glutaryl-[acp] methyl ester + Malonyl-[acyl-carrier protein] <=> 3-Ketopimeloyl-[acp] methyl ester + CO2 + Acyl-carrier protein (R10119, EC 2.3.1.179). Catalysed by 3-oxoacyl-[acyl-carrier-protein] synthase II: fabF.
Step 7: 3-Ketopimeloyl-[acp] methyl ester => 3-Hydroxypimeloyl-[acp] methyl ester. 3-Ketopimeloyl-[acp] methyl ester + NADPH + H+ <=> 3-Hydroxypimeloyl-[acp] methyl ester + NADP+ (R10120, EC 1.1.1.100). Catalysed by 3-oxoacyl-[acyl-carrier protein] reductase: fabG, HH213_08160, HH213_18130, HH213_21175, HH213_22745.
Step 8: 3-Hydroxypimeloyl-[acp] methyl ester => Enoylpimeloyl-[acp] methyl ester. 3-Hydroxypimeloyl-[acp] methyl ester <=> Enoylpimeloyl-[acp] methyl ester + H2O (R10121, EC 4.2.1.59). Catalysed by 3-hydroxyacyl-[acyl-carrier-protein] dehydratase: fabZ.
Step 9: Enoylpimeloyl-[acp] methyl ester => Pimeloyl-[acyl-carrier protein] methyl ester. Enoylpimeloyl-[acp] methyl ester + NADPH + H+ <=> Pimeloyl-[acyl-carrier protein] methyl ester + NADP+ (R10122, EC 1.3.1.10). Catalysed by enoyl-[acyl-carrier protein] reductase I: fabI.
Step 10: Pimeloyl-[acyl-carrier protein] methyl ester => Pimeloyl-[acyl-carrier protein]. Reaction R09725. No gene is listed for this step.

## Further reactions
- 8-Amino-7-(carboxyamino)nonanoate => Dethiobiotin. 8-Amino-7-(carboxyamino)nonanoate + ATP <=> Dethiobiotin + ADP + Orthophosphate (R12934, EC 6.3.3.3). Catalysed by dethiobiotin synthetase: bioD.
- Biotin => Biotinyl-5'-AMP. ATP + Biotin <=> Diphosphate + Biotinyl-5'-AMP (R01074, EC 6.3.4.15). Catalysed by BirA family transcriptional regulator, biotin operon repressor / biotin---[acetyl-CoA-carboxylase] ligase: HH213_15245.
- Biotinyl-5'-AMP => Holo-[carboxylase]. Biotinyl-5'-AMP + Apo-[carboxylase] <=> AMP + Holo-[carboxylase] (R05145, EC 6.3.4.15). Catalysed by BirA family transcriptional regulator, biotin operon repressor / biotin---[acetyl-CoA-carboxylase] ligase: HH213_15245.

## Modules complete in this genome
- Biotin biosynthesis, pimeloyl-ACP/CoA => biotin (M00123)
